Organism: Pan troglodytes

Ligands in cell-cell communication lists:
- MMP7: listed by ConnectomeDB2025; inferred from the human pair; PMID 16200075

Receptor: CD151